Chromatin organisation > histone chaperone activities
Aegilops tauschii, MapMan bin assignment (PLAZA 5.0)

Identifier: 12.2
Parent bin: Chromatin organisation
Child terms with annotated genes: Chromatin organisation > histone chaperone activities > CAF1 histone chaperone complex (5); Chromatin organisation > histone chaperone activities > FACT histone chaperone complex (4); Chromatin organisation > histone chaperone activities > HIRA histone chaperone complex (4); Chromatin organisation > histone chaperone activities > histone chaperone (ASF1) (2); Chromatin organisation > histone chaperone activities > histone chaperone (NASP) (4); Chromatin organisation > histone chaperone activities > histone chaperone (NAP) (2); Chromatin organisation > histone chaperone activities > histone chaperone (NRP) (2)

Chromatin organisation > histone chaperone activities > CAF1 histone chaperone complex (5):
AET5Gv20878800, AET5Gv20770400, AET7Gv20804800, AET5Gv20763700, AET3Gv20612200

Chromatin organisation > histone chaperone activities > FACT histone chaperone complex (4):
AET1Gv20299200, AET2Gv20128100, AET3Gv20247300, AET7Gv20480200

Chromatin organisation > histone chaperone activities > HIRA histone chaperone complex (4):
- AET4Gv20049400
- AET1Gv20641000
- AET0Gv20023700
- AET4Gv20014400

Chromatin organisation > histone chaperone activities > histone chaperone (ASF1) (2):
- AET3Gv20638800
- AET1Gv20913800

Chromatin organisation > histone chaperone activities > histone chaperone (NASP) (4):
- AET2Gv20583200
- AET2Gv20809700
- AET5Gv21131400
- AET1Gv20281900

Chromatin organisation > histone chaperone activities > histone chaperone (NAP) (2):
AET1Gv20868900, AET7Gv20260900

Chromatin organisation > histone chaperone activities > histone chaperone (NRP) (2):
AET2Gv20734400, AET6Gv20519800
